Proline biosynthesis in Silicimonas algicola KC90

Genome GCF_003970735.1 (Alphaproteobacteria); 4 of 4 orthologous groups present.

- ProB, Glutamate 5-kinase (COG0263; EC 2.7.2.11): EF888_RS13680 (WP_109758064.1, 366 aa)
  L-glutamate + ATP = L-glutamyl 5-phosphate + ADP
- ProA, Gamma-glutamyl phosphate reductase (COG0014; EC 1.2.1.41): EF888_RS13675 (WP_109758065.1, 421 aa)
  L-glutamate 5-semialdehyde + phosphate + NADP(+) = L-glutamyl 5-phosphate + NADPH + H(+)
- ProC, Pyrroline-5-carboxylate reductase (COG0345; EC 1.5.1.2): EF888_RS17280 (WP_109759696.1, 271 aa)
  (1) L-proline + NAD(+) = (S)-1-pyrroline-5-carboxylate + NADH + 2 H(+). (2) L-proline + NADP(+) = (S)-1-pyrroline-5-carboxylate + NADPH + 2 H(+)
- OCDMu, Ornithine cyclodeaminase (COG2423; EC 4.3.1.12): EF888_RS14660 (WP_109760708.1, 361 aa), EF888_RS15690 (WP_109759911.1, 328 aa), EF888_RS18360 (WP_109759429.1, 319 aa)
  L-ornithine = L-proline + NH4(+)
